Histidine metabolism - Gleimia hominis
KEGG pathway ghm00340
Organism: Gleimia hominis (Prokaryotes > Bacteria > Actinomycetota > Gleimia)
The steps and any description are KEGG's general ones. This genome's genes are matched to them by orthology.
Class: Metabolism > Amino acid metabolism

Reactions
  3-(Imidazol-4-yl)-2-oxopropyl phosphate <=> L-Histidinol phosphate. L-Histidinol phosphate + 2-Oxoglutarate <=> 3-(Imidazol-4-yl)-2-oxopropyl phosphate + L-Glutamate (R03243, EC 2.6.1.9). Catalysed by histidinol-phosphate aminotransferase: hisC (CJ187_007010).
  L-Histidinol phosphate => L-Histidinol. L-Histidinol phosphate + H2O <=> L-Histidinol + Orthophosphate (R03013, EC 3.1.3.15). Catalysed by histidinol-phosphatase: hisN (CJ187_001595).
